# O-Antigen nucleotide sugar biosynthesis - Leptospira kirschneri
KEGG pathway lkr00541
Organism: Leptospira kirschneri (Prokaryotes > Bacteria > Spirochaetota > Leptospira)
Derived from the reference map by orthology, which does not show that the pathway is active here.
Class: Metabolism > Glycan biosynthesis and metabolism

CMP-KDO biosynthesis, ribulose-5P => CMP-KDO (module M00063, complete in this genome):
1. D-Ribulose 5-phosphate <=> D-Arabinose 5-phosphate. D-Arabinose 5-phosphate <=> D-Ribulose 5-phosphate (R01530, EC 5.3.1.13). Catalysed by arabinose-5-phosphate isomerase: FH602_05740.
2. D-Arabinose 5-phosphate => 3-Deoxy-D-manno-octulosonate 8-phosphate. 3-Deoxy-D-manno-octulosonate 8-phosphate + Orthophosphate <=> Phosphoenolpyruvate + D-Arabinose 5-phosphate + H2O (R03254, EC 2.5.1.55). Catalysed by 2-dehydro-3-deoxyphosphooctonate aldolase (KDO 8-P synthase): kdsA (FH602_15470), kdsA (FH602_16160).
3. 3-Deoxy-D-manno-octulosonate 8-phosphate => 3-Deoxy-D-manno-octulosonate. 3-Deoxy-D-manno-octulosonate 8-phosphate + H2O <=> 3-Deoxy-D-manno-octulosonate + Orthophosphate (R03350, EC 3.1.3.45). Catalysed by 3-deoxy-D-manno-octulosonate 8-phosphate phosphatase (KDO 8-P phosphatase): FH602_15525.
4. 3-Deoxy-D-manno-octulosonate => CMP-3-deoxy-D-manno-octulosonate. CTP + 3-Deoxy-D-manno-octulosonate <=> Diphosphate + CMP-3-deoxy-D-manno-octulosonate (R03351, EC 2.7.7.38). Catalysed by 3-deoxy-manno-octulosonate cytidylyltransferase (CMP-KDO synthetase): kdsB (FH602_08070), FH602_15515.

dTDP-L-Rha biosynthesis, Glc-1P => dTDP-L-Rha (module M00793, complete in this genome):
1. D-Glucose 1-phosphate => dTDP-glucose. dTTP + D-Glucose 1-phosphate <=> Diphosphate + dTDP-glucose (R02328, EC 2.7.7.24). Catalysed by glucose-1-phosphate thymidylyltransferase: FH602_03610, rfbA (FH602_15645).
2. dTDP-glucose => dTDP-4-oxo-6-deoxy-D-glucose. dTDP-glucose <=> dTDP-4-oxo-6-deoxy-D-glucose + H2O (R06513, EC 4.2.1.46). Catalysed by dTDP-glucose 4,6-dehydratase: rfbB (FH602_15640).
3. dTDP-4-oxo-6-deoxy-D-glucose <=> dTDP-4-dehydro-beta-L-rhamnose (R06514, EC 5.1.3.13). Catalysed by dTDP-4-dehydrorhamnose 3,5-epimerase: rfbC (FH602_15630).
4. dTDP-4-dehydro-beta-L-rhamnose => dTDP-L-rhamnose. dTDP-L-rhamnose + NADP+ <=> dTDP-4-dehydro-beta-L-rhamnose + NADPH + H+ (R02777, EC 1.1.1.133). Catalysed by dTDP-4-dehydrorhamnose reductase: FH602_15405, rfbD (FH602_15635).

UDP-L-FucNAc biosynthesis, UDP-GlcNAc => UDP-L-FucNAc (module M00923, complete in this genome):
1. UDP-N-acetyl-alpha-D-glucosamine => UDP-2-acetamido-2,6-dideoxy-beta-L-arabino-hexos-4-ulose. UDP-N-acetyl-alpha-D-glucosamine <=> UDP-2-acetamido-2,6-dideoxy-beta-L-arabino-hexos-4-ulose + H2O (R09697, EC 4.2.1.115). Catalysed by UDP-N-acetylglucosamine 4,6-dehydratase: FH602_15555.
2. UDP-2-acetamido-2,6-dideoxy-beta-L-arabino-hexos-4-ulose <=> UDP-2-acetamido-2,6-dideoxy-beta-L-lyxo-4-hexulose (R12553, EC 1.1.1.367). Catalysed by UDP-2-acetamido-2,6-beta-L-arabino-hexul-4-ose reductase: FH602_15560.
3. UDP-2-acetamido-2,6-dideoxy-beta-L-lyxo-4-hexulose => UDP-2-acetamido-2,6-dideoxy-beta-L-talose. UDP-2-acetamido-2,6-dideoxy-beta-L-lyxo-4-hexulose + NADPH + H+ <=> UDP-2-acetamido-2,6-dideoxy-beta-L-talose + NADP+ (R12552, EC 1.1.1.367). Catalysed by UDP-2-acetamido-2,6-beta-L-arabino-hexul-4-ose reductase: FH602_15560.
4. UDP-2-acetamido-2,6-dideoxy-beta-L-talose <=> UDP-N-acetyl-beta-L-fucosamine (R10676, EC 5.1.3.28). Catalysed by UDP-N-acetyl-L-fucosamine synthase: wecB (FH602_15565).

GDP-D-Rha biosynthesis, GDP-Man => GDP-D-Rha (module M01018, complete in this genome):
1. GDP-mannose => GDP-4-dehydro-6-deoxy-D-mannose. GDP-mannose <=> GDP-4-dehydro-6-deoxy-D-mannose + H2O (R00888, EC 4.2.1.47). Catalysed by GDPmannose 4,6-dehydratase: gmd (FH602_07480).
2. GDP-4-dehydro-6-deoxy-D-mannose => GDP-6-deoxy-D-mannose. GDP-6-deoxy-D-mannose + NAD+ <=> GDP-4-dehydro-6-deoxy-D-mannose + NADH + H+ (R03397, EC 1.1.1.281). Catalysed by GDP-4-dehydro-6-deoxy-D-mannose reductase: FH602_06560. Alternatively: GDP-6-deoxy-D-mannose + NADP+ <=> GDP-4-dehydro-6-deoxy-D-mannose + NADPH + H+ (R03399, EC 1.1.1.281). Catalysed by GDP-4-dehydro-6-deoxy-D-mannose reductase: FH602_06560.

ADP-LDmanHep biosynthesis, sedoheptulose-7P => ADP-LDmanHep (module M00064, partly present):
1. Sedoheptulose 7-phosphate <=> D-glycero-beta-D-manno-Heptose 7-phosphate (R05645, EC 5.3.1.28). Catalysed by D-sedoheptulose 7-phosphate isomerase: FH602_15295, gmhA (FH602_17690).
2. D-glycero-beta-D-manno-Heptose 7-phosphate => D-glycero-beta-D-manno-Heptose 1,7-bisphosphate. ATP + D-glycero-beta-D-manno-Heptose 7-phosphate <=> ADP + D-glycero-beta-D-manno-Heptose 1,7-bisphosphate (R05646, EC 2.7.1.167). Catalysed by D-glycero-beta-D-manno-heptose-7-phosphate kinase: rfaE1 (FH602_16145).
3. D-glycero-beta-D-manno-Heptose 1,7-bisphosphate => D-glycero-beta-D-manno-Heptose 1-phosphate. Reaction R05647. No gene is listed for this step.
4. D-glycero-beta-D-manno-Heptose 1-phosphate => ADP-D-glycero-beta-D-manno-heptose. ATP + D-glycero-beta-D-manno-Heptose 1-phosphate <=> Diphosphate + ADP-D-glycero-beta-D-manno-heptose (R05644, EC 2.7.7.70). Catalysed by D-glycero-beta-D-manno-heptose 1-phosphate adenylyltransferase: rfaE2 (FH602_16150).
5. ADP-D-glycero-beta-D-manno-heptose <=> ADP-L-glycero-beta-D-manno-heptose (R05176, EC 5.1.3.20). Catalysed by ADP-L-glycero-D-manno-heptose 6-epimerase: rfaD (FH602_16505).

Further reactions:
UDP-glucose => UDP-glucuronate. UDP-glucose + H2O + 2 NAD+ <=> UDP-glucuronate + 2 NADH + 2 H+ (R00286, EC 1.1.1.22). Catalysed by UDPglucose 6-dehydrogenase: FH602_14905.
Sedoheptulose 7-phosphate <=> D-glycero-alpha-D-manno-Heptose 7-phosphate (R09769, EC 5.3.1.28). Catalysed by D-sedoheptulose 7-phosphate isomerase: FH602_15295, gmhA.
GDP-4-dehydro-6-deoxy-D-mannose => GDP-L-fucose. GDP-L-fucose + NADP+ <=> GDP-4-dehydro-6-deoxy-D-mannose + NADPH + H+ (R05692, EC 1.1.1.271). Catalysed by GDP-L-fucose synthase: FH602_15285.
D-Mannose 1-phosphate <=> GDP-mannose. GTP + D-Mannose 1-phosphate <=> Diphosphate + GDP-mannose (R00885, EC 2.7.7.13). Catalysed by mannose-1-phosphate guanylyltransferase: FH602_15305; mannose-1-phosphate guanylyltransferase: FH602_15135.
D-Glucose 1-phosphate <=> UDP-glucose. UTP + D-Glucose 1-phosphate <=> Diphosphate + UDP-glucose (R00289, EC 2.7.7.9). Catalysed by UTP--glucose-1-phosphate uridylyltransferase: FH602_00225.
N-Acetyl-alpha-D-glucosamine 1-phosphate => UDP-N-acetyl-alpha-D-glucosamine. UTP + N-Acetyl-alpha-D-glucosamine 1-phosphate <=> Diphosphate + UDP-N-acetyl-alpha-D-glucosamine (R00416, EC 2.7.7.23). Catalysed by UDP-N-acetylglucosamine pyrophosphorylase: FH602_03685.

Modules complete in this genome:
CMP-KDO biosynthesis, ribulose-5P => CMP-KDO (M00063)
dTDP-L-Rha biosynthesis, Glc-1P => dTDP-L-Rha (M00793)
UDP-L-FucNAc biosynthesis, UDP-GlcNAc => UDP-L-FucNAc (M00923)
GDP-L-Fuc biosynthesis, GDP-Man => GDP-L-Fuc (M01016)
GDP-D-Rha biosynthesis, GDP-Man => GDP-D-Rha (M01018)
